Organism: Shewanella oneidensis MR-1
Source: SONE211586Cyc 22.5 (computationally predicted pathway/genome database)

Steps:
1. N-acetyl-D-glucosamine 6-phosphate + H2O => D-glucosamine 6-phosphate + acetate (EC 3.5.1.25)
   enzyme: N-acetylglucosamine-6-phosphate deacetylase NagA, encoded by nagA (SO_3505); located in cytosol
2. α-D-glucosamine 6-phosphate + H2O <=> β-D-fructofuranose 6-phosphate + ammonium (EC 3.5.99.6)
   enzyme: glucosamine-6-phosphate deaminase NagB, encoded by nagB (SO_3506); located in cytosol

Genes (2): nagA, nagB

Pathway name: N-acetylglucosamine degradation I

Identifier: GLUAMCAT-PWY
Synonyms: glucosamine degradation; N-acetyl-glucosamine degradation
Pathway class: N-acetylglucosamine degradation
Part of: N-acetylglucosamine degradation II
Linked pathways: β-D-fructofuranose 6-phosphate -> glycolysis I (from glucose 6-phosphate); D-glucosamine 6-phosphate -> an [HPr protein]-Nπ-phospho-L-histidine [in] + D-glucosamine [out] => D-glucosamine 6-phosphate [in] + an [HPr]-L-histidine [in]
Evidence: computational
